Valine, leucine, and isoleucine metabolism in Desulfocapsa sulfexigens DSM 10523
Subsystem of EMBL GEMs Desulfocapsa sulfexigens DSM 10523, a genome-scale metabolic model of Desulfocapsa sulfexigens DSM 10523. It holds 16 reactions and 16 genes.
The model file names no subsystems; reactions are grouped by the subsystem or pathway that their identifiers have in BiGG, VMH, KEGG or MetaCyc, so a group may be only a fragment of its pathway.

- (R)-2,3-Dihydroxy-3-methylbutanoate → 3-Methyl-2-oxobutanoate + H2O in the cytosol. Dihydroxy-acid dehydratase (2,3-dihydroxy-3-methylbutanoate) (EC 4.2.1.9), encoded by WP_083907167.1.
- 3-Methyl-2-oxobutanoate + Acetyl-CoA + H2O → 3-Carboxy-3-hydroxy-4-methylpentanoate + CoA + H+ in the cytosol. 2-isopropylmalate synthase (EC 2.3.3.13), encoded by WP_015402612.1 or WP_015404817.1 or WP_015404946.1 or WP_015405102.1.
- 2-Isopropylmaleate + H2O ⇌ 3-Carboxy-3-hydroxy-4-methylpentanoate in the cytosol. 2-isopropylmalate hydratase (EC 4.2.1.33), encoded by WP_015405044.1 and WP_015405045.1.
- 2-Oxoglutarate + L-Valine ⇌ 3-Methyl-2-oxobutanoate + L-Glutamate in the cytosol. Valine transaminase (EC 2.6.1.6), encoded by WP_015403628.1.
- 3-Methyl-2-oxobutanoate + L-Alanine → Pyruvate + L-Valine in the cytosol. Valine-pyruvate aminotransferase (EC 2.6.1.66), encoded by WP_015404893.1.
- 2-Oxobutanoate + H+ + Pyruvate → (S)-2-Aceto-2-hydroxybutanoate + CO2 in the cytosol. 2-aceto-2-hydroxybutanoate synthase (EC 2.2.1.6), encoded by (WP_015402380.1 and WP_015404162.1) or (WP_015402380.1 and WP_015404816.1) or (WP_015404816.1 and WP_041916421.1).
- (S)-2-Aceto-2-hydroxybutanoate + H+ + NADPH ⇌ (R)-2,3-Dihydroxy-3-methylpentanoate + NADP+ in the cytosol. Ketol-acid reductoisomerase (2-Acetolactate) (EC 1.1.1.86), encoded by WP_015402484.1.
- (R)-2,3-Dihydroxy-3-methylpentanoate → (S)-3-Methyl-2-oxopentanoate + H2O in the cytosol. Dihydroxy-acid dehydratase (2,3-dihydroxy-3-methylpentanoate) (EC 4.2.1.9), encoded by WP_083907167.1.
- 2-Oxoglutarate + L-Isoleucine ⇌ (S)-3-Methyl-2-oxopentanoate + L-Glutamate in the cytosol. Isoleucine transaminase (EC 2.6.1.42), encoded by WP_015403628.1.
- 2-Oxoglutarate + L-Leucine ⇌ 4-Methyl-2-oxopentanoate + L-Glutamate in the cytosol. Leucine transaminase (EC 2.6.1.67), encoded by WP_015403628.1.
- H+ + 2 Pyruvate → (S)-2-Acetolactate + CO2 in the cytosol. Acetolactate synthase (EC 2.2.1.6), encoded by (WP_015402380.1 and WP_015404162.1) or (WP_015402380.1 and WP_015404816.1) or (WP_015404816.1 and WP_041916421.1).
- (R)-2,3-Dihydroxy-3-methylbutanoate + NADP+ ⇌ (S)-2-Acetolactate + H+ + NADPH in the cytosol. Ketol-acid reductoisomerase (2,3-dihydroxy-3-methylbutanoate) (EC 1.1.1.86), encoded by WP_015402484.1.
- 3-Carboxy-2-hydroxy-4-methylpentanoate + NAD+ → 3-Carboxy-4-methyl-2-oxopentanoate + H+ + NADH in the cytosol. 3-isopropylmalate dehydrogenase (EC 1.1.1.85), encoded by WP_041917156.1.
- 3-Carboxy-4-methyl-2-oxopentanoate + H+ → 4-Methyl-2-oxopentanoate + CO2 in the cytosol. 2-Oxo-4-methyl-3-carboxypentanoate decarboxylation (EC 1.1.1.85), encoded by WP_041917156.1 (can also be spontaneous).
- 3-Carboxy-2-hydroxy-4-methylpentanoate ⇌ 2-Isopropylmaleate + H2O in the cytosol. 3-isopropylmalate dehydratase (EC 4.2.1.33), encoded by WP_015405044.1 and WP_015405045.1.
- L-Threonine → 2-Oxobutanoate + Ammonium in the cytosol. L-threonine deaminase (EC 4.3.1.19), encoded by WP_015403139.1.